Receptor: VIPR2
Organism: Macaca mulatta

Ligands in cell-cell communication lists:
ADCYAP1: listed by ConnectomeDB2025; inferred from the human pair; PMID 16930633, 9928018
VIP (Vasoactive intestinal peptide): listed by ConnectomeDB2025; inferred from the human pair; PMID 10570056, 10801840, 11931347, 16930633, 9152366, 9437714, 9454823, 9726637, 9928018